One subsystem of Gut microbiome atlas model msp_1679, a genome-scale metabolic model of unclassified Niameybacter (metagenomic species pangenome msp_1679): 4 reactions.
The model file names no subsystems; reactions are grouped by the subsystem or pathway that their identifiers have in BiGG, VMH, KEGG or MetaCyc, so a group may be only a fragment of its pathway.

1. 2-Hydroxy-6-oxoocta-2,4,7-trienoate formylhydrolase, EC 3.7.1.9
   H2O + 2-Hydroxy-6-oxoocta-2,4,7-trienoate → H+ + Acrylate + Oxopent-4-enoate  (cytosol)

2. rxn03799, EC 2.8.3.12
   Acetyl-CoA + Acrylate ⇌ Acetate + Acrylyl-CoA  (cytosol)

3. AMID5, EC 3.5.1.4
   H2O + Acrylamide → NH3 + Acrylate  (cytosol)

4. phenylacetonitrile aminohydrolase, EC 3.5.5.1
   NH3 + PACT → 2 H2O + H+ + Benzyl cyanide  (cytosol)

Subsystem: Styrene degradation